Adenosylcobalamin biosynthesis in Aurantiacibacter marinus

Class: Cofactor biosynthesis. Proteins placed by automatic annotation (unreviewed entries).

Sub-pathway: adenosylcobalamin from cob(II)yrinate a,c-diamide
Step 2 of 7: corrinoid adenosyltransferase (EC 2.5.1.17). Genes: AAV99_05115 (A0A0H0XSD2)
  2 cob(II)alamin + reduced [electron-transfer flavoprotein] + 2 ATP = 2 adenosylcob(III)alamin + 2 triphosphate + oxidized [electron-transfer flavoprotein] + 3 H(+) [RHEA:28671]
  2 cob(II)yrinate a,c diamide + reduced [electron-transfer flavoprotein] + 2 ATP = 2 adenosylcob(III)yrinate a,c-diamide + 2 triphosphate + oxidized [electron-transfer flavoprotein] + 3 H(+) [RHEA:11528]
